One subsystem of EMBL GEMs Sporomusa malonica DSM 5090, a genome-scale metabolic model of Sporomusa malonica DSM 5090: 9 reactions and 9 genes.
The model file names no subsystems; reactions are grouped by the subsystem or pathway that their identifiers have in BiGG, VMH, KEGG or MetaCyc, so a group may be only a fragment of its pathway.

reaction | equation | compartment | EC | gene rule | PMID
Acyl Carrier Protein Synthase | CoA + H2O => 2 H+ + Pantetheine 4'-phosphate + Adenosine 3',5'-bisphosphate | cytosol | 3.6.1.- | WP_084578016.1 | -
Futalosine synthase | Chorismate + H+ + IMP + Phosphoenolpyruvate => CO2 + 2 Phosphate + Pyruvate + Futalosine | cytosol | - | WP_084577578.1 | -
Futalosine hydrolase | H2O + Futalosine => Hypoxanthine + De-hypoxanthine futalosine | cytosol | 3.2.2.26 | - | -
Dehypoxanthinylfutalosine cyclase | 2 S-Adenosyl-L-methionine + 2 Flavodoxin reduced + De-hypoxanthine futalosine => 2 5'-Deoxyadenosine + 2 Flavodoxin semi oxidized + 2 L-Methionine + Cyclic de-hypoxanthine futalosine | cytosol | - | WP_084577577.1 or WP_084577579.1 | -
1,4-dihydroxy-6-naphthoate synthase | Cyclic de-hypoxanthine futalosine => 1,4-Dihydroxy-2-naphthoate + D-Glyceraldehyde | cytosol | - | - | -
5,10-methylenetetrahydrofolate reductase (FADH2) | FADH2 + H+ + 5,10-Methylenetetrahydrofolate => 5-Methyltetrahydrofolate + FAD | cytosol | 1.7.99.5 | WP_084576227.1 or WP_084577793.1 | -
Phosphopantothenate-cysteine ligase | D-4'-Phosphopantothenate + CTP + L-Cysteine => N-((R)-4-Phosphopantothenoyl)-L-cysteine + CDP + H+ + Phosphate | cytosol | 6.3.2.5 | WP_084575015.1 | -
Oxygen Independent coproporphyrinogen-III oxidase | 2 S-Adenosyl-L-methionine + Coproporphyrinogen III + 2 NADPH + 2 Ferredoxin (oxidized form 4:2) => 2 CO2 + 2 5'-Deoxyadenosine + 2 H+ + 2 L-Methionine + 2 NADP+ + Protoporphyrinogen IX + 2 Ferredoxin (reduced form 4:2) | cytosol | - | WP_084576867.1 | -
2C-methyl-D-erythritol 2,4 cyclodiphosphate dehydratase | 2-C-methyl-D-erythritol 2,4-cyclodiphosphate + H+ + Ferredoxin (reduced form 4:2) => 1-hydroxy-2-methyl-2-(E)-butenyl 4-diphosphate + H2O + Ferredoxin (oxidized form 4:2) | cytosol | - | WP_084575390.1 | -

Subsystem: Vitamins and Cofactor Biosynthesis